Organism: Triticum turgidum
Source: MapMan bin assignment (PLAZA 5.0)

Genes assigned to this bin (3):
- TRITD7Bv1G185330
- TRITD7Av1G138900
- TRITD7Bv1G094870

MapMan bin: Vesicle trafficking > post-Golgi trafficking > target membrane fusion > regulation > regulatory protein (alpha-SNAP/SEC17)
Identifier: 22.3.5.2.5
Parent bin: Vesicle trafficking > post-Golgi trafficking > target membrane fusion > regulation
